One subsystem of EMBL GEMs Glycomyces arizonensis DSM 44726, a genome-scale metabolic model of Glycomyces arizonensis DSM 44726: 13 reactions and 20 genes.
The model file names no subsystems; reactions are grouped by the subsystem or pathway that their identifiers have in BiGG, VMH, KEGG or MetaCyc, so a group may be only a fragment of its pathway.

1. Aspartate kinase, EC 2.7.2.4
   L-Aspartate + ATP ⇌ 4-Phospho-L-aspartate + ADP  (cytosol)
   Genes: WP_026925555.1

2. Aspartate-semialdehyde dehydrogenase, EC 1.2.1.11
   L-Aspartate 4-semialdehyde + NADP+ + Phosphate ⇌ 4-Phospho-L-aspartate + H+ + NADPH  (cytosol)
   Genes: WP_026925556.1

3. L-allo-threonine dehydrogenase, EC 1.1.1.381
   L-Allo-threonine + NADP+ ⇌ L-2-Amino-3-oxobutanoate + H+ + NADPH  (cytosol)
   Genes: WP_026923139.1

4. Homoserine dehydrogenase (NADPH), EC 1.1.1.3
   L-Homoserine + NADP+ ⇌ L-Aspartate 4-semialdehyde + H+ + NADPH  (cytosol)
   Genes: WP_026922409.1

5. Dihydrodipicolinate synthase
   L-Aspartate 4-semialdehyde + Pyruvate → 2,3-Dihydrodipicolinate + H+ + 2 H2O  (cytosol)
   Genes: WP_026924105.1 or WP_026924475.1

6. Dihydrodipicolinate reductase (NADPH), EC 1.3.1.26
   2,3-Dihydrodipicolinate + H+ + NADPH → NADP+ + 2,3,4,5-Tetrahydrodipicolinate  (cytosol)
   Genes: WP_035737960.1

7. Tetrahydrodipicolinate succinylase, EC 2.3.1.117
   H2O + Succinyl-CoA + 2,3,4,5-Tetrahydrodipicolinate → CoA + N-Succinyl-2-L-amino-6-oxoheptanedioate  (cytosol)
   Genes: WP_026924282.1 or WP_051392743.1 or WP_051392822.1

8. Succinyldiaminopimelate transaminase, EC 2.6.1.17
   2-Oxoglutarate + N-Succinyl-LL-2,6-diaminoheptanedioate ⇌ L-Glutamate + N-Succinyl-2-L-amino-6-oxoheptanedioate  (cytosol)
   Genes: WP_026923679.1 or WP_026924486.1

9. Homoserine kinase, EC 2.7.1.39
   ATP + L-Homoserine → ADP + H+ + O-Phospho-L-homoserine  (cytosol)
   Genes: WP_051392804.1

10. Threonine synthase, EC 4.2.3.1
   H2O + O-Phospho-L-homoserine → Phosphate + L-Threonine  (cytosol)
   Genes: WP_026922408.1 or WP_026925365.1

11. Succinyl-diaminopimelate desuccinylase, EC 3.5.1.18
   H2O + N-Succinyl-LL-2,6-diaminoheptanedioate → LL-2,6-Diaminoheptanedioate + Succinate  (cytosol)
   Genes: WP_026923897.1 or WP_051392823.1

12. Diaminopimelate epimerase, EC 5.1.1.7
   LL-2,6-Diaminoheptanedioate ⇌ Meso-2,6-Diaminoheptanedioate  (cytosol)
   Genes: WP_026922356.1

13. Diaminopimelate decarboxylase, EC 4.1.1.20
   Meso-2,6-Diaminoheptanedioate + H+ → CO2 + L-Lysine  (cytosol)
   Genes: WP_026922410.1 or WP_051393597.1

Subsystem: Threonine and Lysine Metabolism